Organism: Bacillus selenitireducens MLS10, genome GCF_000093085.1 (Bacilli); 11 of 11 orthologous groups of one pathway present.

- MurA, UDP-N-acetylglucosamine enolpyruvyl transferase (COG0766; EC 2.5.1.7): BSEL_RS15870 (WP_013174024.1, 438 aa), BSEL_RS16080 (WP_013174065.1, 429 aa)
- MurB, UDP-N-acetylmuramate dehydrogenase (COG0812; 1.3.1.98): BSEL_RS08495 (WP_013172588.1, 315 aa)
- MurC, UDP-N-acetylmuramate-alanine ligase (COG0773; EC 6.3.2.8): BSEL_RS06590 (WP_013172203.1, 438 aa)
- MurD, UDP-N-acetylmuramoylalanine-D-glutamate ligase (COG0771; EC 6.3.2.9): BSEL_RS08485 (WP_013172586.1, 455 aa), BSEL_RS15585 (WP_013173966.1, 393 aa)
- MurE, UDP-N-acetylmuramyl tripeptide synthase (COG0769; EC 6.3.2.13): BSEL_RS08470 (WP_041582385.1, 488 aa)
- MurF, UDP-N-acetylmuramyl pentapeptide synthase (COG0770; EC 6.3.2.10): BSEL_RS08475 (WP_013172584.1, 451 aa), BSEL_RS09480 (WP_013172778.1, 456 aa)
- Rfe, UDP-N-acetylmuramyl pentapeptide phosphotransferase/UDP-N-acetylglucosamine-1-phosphate transferase (COG0472; EC 2.7.8.13): BSEL_RS08480 (WP_041581841.1, 324 aa), BSEL_RS15510 (WP_013173950.1, 361 aa)
- MurG, UDP-N-acetylglucosamine:LPS N-acetylglucosamine transferase (COG0707; EC 2.4.1.227): BSEL_RS08490 (WP_013172587.1, 371 aa)
- MurI, Glutamate racemase (COG0796; EC 5.1.1.3): BSEL_RS07300 (WP_013172346.1, 280 aa)
- DdlA, D-alanine-D-alanine ligase (COG1181; EC 6.3.2.4): BSEL_RS03720 (WP_013171670.1, 714 aa), BSEL_RS09475 (WP_013172777.1, 359 aa)
- Alr, Alanine racemase (COG0787; EC 5.1.1.1): BSEL_RS02780 (WP_013171495.1, 405 aa)

Pathway or system: Mureine biosynthesis.
